# Thiamine metabolism - Pseudopodoces humilis (Tibetan ground-tit)
KEGG pathway phi00730
Organism: Pseudopodoces humilis (Tibetan ground-tit) (Eukaryotes > Animals > Birds > Passeriformes)
Projected from a reference pathway through KEGG orthologs, so not all of it need apply to this organism.
Class: Metabolism > Metabolism of cofactors and vitamins

Reactions
* Thiamin monophosphate => Thiamine. Thiamin monophosphate + H2O <=> Thiamine + Orthophosphate (R02135, EC 3.1.3.1, 3.1.3.2). Catalysed by alkaline phosphatase: 102101964, 102102136, ALPL (102107329); low molecular weight phosphotyrosine protein phosphatase: ACP1 (102102313).
* Thiamine => Thiamin diphosphate. ATP + Thiamine <=> AMP + Thiamin diphosphate (R00619, EC 2.7.6.2). Catalysed by thiamine pyrophosphokinase: TPK1 (102100957).
* Thiamin diphosphate => Thiamin monophosphate. Thiamin diphosphate + H2O <=> Thiamin monophosphate + Orthophosphate (R00615, EC 3.6.1.15). Catalysed by nucleoside-triphosphatase: NTPCR (102099376).
* Thiamin diphosphate => Thiamin triphosphate. Thiamin diphosphate + ADP <=> Thiamin triphosphate + AMP (R11319, EC 2.7.4.3). Catalysed by adenylate kinase: AK2 (102100197), AK4 (102100596), AK5 (102101085), AK7 (102101388), AK1 (102103075), AK8 (102110983).
* [Enzyme]-cysteine + L-Cysteine => [Enzyme]-S-sulfanylcysteine. [Enzyme]-cysteine + L-Cysteine <=> [Enzyme]-S-sulfanylcysteine + L-Alanine (R07460, EC 2.8.1.7). Catalysed by cysteine desulfurase: NFS1 (102101247).
